A KEGG organism pathway
Organism: Christiangramia fulva (Prokaryotes > Bacteria > Bacteroidota > Christiangramia)
Genes are placed on KEGG's reference pathway by orthology. The organism may not use every step.

Reactions:
- 3-Hydroxy-3-(4-methylpent-3-en-1-yl)glutaryl-CoA => 7-Methyl-3-oxo-6-octenoyl-CoA. 3-Hydroxy-3-(4-methylpent-3-en-1-yl)glutaryl-CoA <=> 7-Methyl-3-oxo-6-octenoyl-CoA + Acetate (R08090, EC 4.1.3.4). Catalysed by hydroxymethylglutaryl-CoA lyase: C7S20_00970.
- 7-Methyl-3-oxo-6-octenoyl-CoA => 5-Methylhex-4-enoyl-CoA. 7-Methyl-3-oxo-6-octenoyl-CoA + CoA <=> 5-Methylhex-4-enoyl-CoA + Acetyl-CoA (R08091, EC 2.3.1.16). Catalysed by acetyl-CoA acyltransferase: C7S20_16260.
- 5-Methyl-3-oxo-4-hexenoyl-CoA => 3-Methylcrotonyl-CoA. 5-Methyl-3-oxo-4-hexenoyl-CoA + CoA <=> 3-Methylcrotonyl-CoA + Acetyl-CoA (R08095, EC 2.3.1.16). Catalysed by acetyl-CoA acyltransferase: C7S20_16260.

This pathway is Pinene, camphor and geraniol degradation - Christiangramia fulva.
KEGG pathway grs00907
Class: Metabolism > Metabolism of terpenoids and polyketides
